DTDP-L-rhamnose biosynthesis in Cognatilysobacter lacus

Class: Carbohydrate biosynthesis. Proteins placed by automatic annotation (unreviewed entries).

Member: dTDP-4-dehydrorhamnose 3,5-epimerase (EC 5.1.3.13). Genes: rfbC (FW784_09030, A0A5D8Z2G7)
  dTDP-4-dehydro-6-deoxy-alpha-D-glucose = dTDP-4-dehydro-beta-L-rhamnose [RHEA:16969]
Member: dTDP-4-dehydrorhamnose reductase (EC 1.1.1.133). Genes: rfbD (FW784_09035, A0A5D8Z3S0), FW784_03310 (A0A5D8Z7N9)
  dTDP-beta-L-rhamnose + NADP(+) = dTDP-4-dehydro-beta-L-rhamnose + NADPH + H(+) [RHEA:21796]
